Beta-alanine biosynthesis in Echinococcus granulosus

Class: Amino-acid biosynthesis. Proteins placed by automatic annotation (unreviewed entries).

Other members. Genes: EGR_09764 (U6J690)
